L-serine biosynthesis in Deinococcus cavernae

Class: Amino-acid biosynthesis. Proteins placed by automatic annotation (unreviewed entries).

Sub-pathway: L-serine from 3-phospho-D-glycerate
Step 1 of 3: phosphoglycerate dehydrogenase (EC 1.1.1.95); 2-oxoglutarate reductase (EC 1.1.1.399). Genes: D3875_10115 (A0A418V6Y8)
  (2R)-3-phosphoglycerate + NAD(+) = 3-phosphooxypyruvate + NADH + H(+) [RHEA:12641]
  (R)-2-hydroxyglutarate + NAD(+) = 2-oxoglutarate + NADH + H(+) [RHEA:49612]
